# Amino acid metabolism > biosynthesis > pyruvate family > pyruvate-derived amino acids > acetolactate synthase complex > regulatory subunit

Organism: Utricularia gibba
Source: MapMan bin assignment (PLAZA 5.0)

Genes assigned to this bin (2):
- unitig_22.g5839
- unitig_8.g3617

Identifier: 4.1.3.2.1.2
Parent bin: Amino acid metabolism > biosynthesis > pyruvate family > pyruvate-derived amino acids > acetolactate synthase complex
